Glycerolipid metabolism - Lactobacillus amylovorus 30SC
KEGG pathway lai00561
Organism: Lactobacillus amylovorus 30SC (Prokaryotes > Bacteria > Bacilli > Lactobacillus)
Derived from the reference map by orthology, which does not show that the pathway is active here.
Class: Metabolism > Lipid metabolism

## Reactions
- 1-Acyl-sn-glycerol 3-phosphate => Phosphatidate. Phosphatidate + CoA <=> 1-Acyl-sn-glycerol 3-phosphate + Acyl-CoA (R02241, EC 2.3.1.51). Catalysed by 1-acyl-sn-glycerol-3-phosphate acyltransferase: LAC30SC_07105.
- Glycerol => sn-Glycerol 3-phosphate. ATP + Glycerol <=> ADP + sn-Glycerol 3-phosphate (R00847, EC 2.7.1.30). Catalysed by glycerol kinase: LAC30SC_10210.
- Acyl phosphate + sn-Glycerol 3-phosphate => 1-Acyl-sn-glycerol 3-phosphate. Acyl phosphate + sn-Glycerol 3-phosphate <=> 1-Acyl-sn-glycerol 3-phosphate + Orthophosphate (R12241, EC 2.3.1.275). Catalysed by acyl phosphate:glycerol-3-phosphate acyltransferase: LAC30SC_00900, LAC30SC_05890.
- 1,2-Diacyl-sn-glycerol => Phosphatidate. ATP + 1,2-Diacyl-sn-glycerol <=> ADP + Phosphatidate (R02240, EC 2.7.1.107). Catalysed by diacylglycerol kinase (ATP): LAC30SC_02785.
- Diglucosyldiacylglycerol => Glycerophosphoglycoglycerolipid. Phosphatidylglycerol + Diglucosyldiacylglycerol <=> 1,2-Diacyl-sn-glycerol + Glycerophosphoglycoglycerolipid (R05081, EC 2.7.8.20). Catalysed by lipoteichoic acid synthase: LAC30SC_02305, LAC30SC_03755.
- Digalactosyl-diacylglycerol => 1,2-Diacyl-3-beta-D-galactosyl-sn-glycerol. Digalactosyl-diacylglycerol + H2O <=> 1,2-Diacyl-3-beta-D-galactosyl-sn-glycerol + D-Galactose (R04470, EC 3.2.1.22). Catalysed by alpha-galactosidase: LAC30SC_08025.
- 1,2-Diacyl-sn-glycerol => 1,2-Diacyl-3-alpha-D-glucosyl-sn-glycerol. UDP-glucose + 1,2-Diacyl-sn-glycerol <=> UDP + 1,2-Diacyl-3-alpha-D-glucosyl-sn-glycerol (R10850, EC 2.4.1.337). Catalysed by 1,2-diacylglycerol 3-alpha-glucosyltransferase: LAC30SC_02290, LAC30SC_05115.
- alpha-Kojibiosyldiacylglycerol => Glycerophosphoglycoglycerolipid. Phosphatidylglycerol + alpha-Kojibiosyldiacylglycerol <=> 1,2-Diacyl-sn-glycerol + Glycerophosphoglycoglycerolipid (R10849, EC 2.7.8.20). Catalysed by lipoteichoic acid synthase: LAC30SC_02305, LAC30SC_03755.
- D-Glycerate => 2-Phospho-D-glycerate. D-Glycerate + ATP <=> 2-Phospho-D-glycerate + ADP (R08572, EC 2.7.1.165). Catalysed by glycerate 2-kinase: LAC30SC_03620.
- Acyl-[acyl-carrier protein] => Acyl phosphate. Acyl-[acyl-carrier protein] + Orthophosphate <=> Acyl phosphate + Acyl-carrier protein (R12240, EC 2.3.1.274). Catalysed by phosphate acyltransferase: LAC30SC_07320.
